XP+220446
Organism: Rattus norvegicus (translated from human by orthology)
Evidence: text mining, prediction, high-throughput screens or automatic expansion of pathway diagrams; not curated as such by hand
Identifier: XP_220446

Text-mined or predicted regulation:
1. Phosphorylation at Ser737 by Pak4 [PhosphoNetworks]; Prkaca [PhosphoNetworks]; Prkcz [PhosphoNetworks]
2. Phosphorylation at Thr758 by Pak4 [PhosphoNetworks]; Prkaca [PhosphoNetworks]
3. Phosphorylation at Ser760 by Pak4 [PhosphoNetworks]; Prkaca [PhosphoNetworks]; Gsk3a [PhosphoNetworks]
4. Phosphorylation at Thr778 by Gsk3a [PhosphoNetworks]
5. Phosphorylation at Ser968 by Pak4 [PhosphoNetworks]; Prkaca [PhosphoNetworks]